A KEGG organism pathway
Organism: Fimbriimonas ginsengisoli (Prokaryotes > Bacteria > Armatimonadota > Fimbriimonas)
Projected from a reference pathway through KEGG orthologs, so not all of it need apply to this organism.

[Reaction sequence 1]
Step 1: UDP-glucose => UDP-glucuronate. UDP-glucose + H2O + 2 NAD+ <=> UDP-glucuronate + 2 NADH + 2 H+ (R00286, EC 1.1.1.22). Catalysed by UDPglucose 6-dehydrogenase: OP10G_3325.
Step 2: UDP-glucuronate <=> UDP-D-galacturonate (R01385, EC 5.1.3.6). Catalysed by UDP-glucuronate 4-epimerase: OP10G_1459.

[Further reactions]
  D-Glucuronate <=> L-Gulonate. L-Gulonate + NADP+ <=> D-Glucuronate + NADPH + H+ (R01481, EC 1.1.1.2). Catalysed by alcohol dehydrogenase (NADP+): OP10G_2647.
  L-Gulonate <=> L-Gulono-1,4-lactone. L-Gulono-1,4-lactone + H2O <=> L-Gulonate (R02933, EC 3.1.1.17). Catalysed by gluconolactonase: OP10G_0808.
  L-Xylulose 5-phosphate => L-Ribulose 5-phosphate. L-Ribulose 5-phosphate <=> L-Xylulose 5-phosphate (R03244, EC 5.1.3.22). Catalysed by L-ribulose-5-phosphate 3-epimerase: OP10G_2589.
  L-Ribulose 5-phosphate <=> D-Xylulose 5-phosphate (R05850, EC 5.1.3.4). Catalysed by L-ribulose-5-phosphate 4-epimerase: OP10G_4172.
  myo-Inositol => D-Glucuronate. myo-Inositol + Oxygen <=> D-Glucuronate + H2O (R01184, EC 1.13.99.1). Catalysed by inositol oxygenase: OP10G_3360.
  D-Glucuronolactone <=> D-Glucarate. D-Glucuronolactone + NAD+ + 2 H2O <=> D-Glucarate + NADH + H+ (R02957, EC 1.2.1.3). Catalysed by aldehyde dehydrogenase (NAD+): OP10G_1997, OP10G_4534.
  2,5-Dioxopentanoate <=> 2-Oxoglutarate. 2,5-Dioxopentanoate + NADP+ + H2O <=> 2-Oxoglutarate + NADPH + H+ (R00264, EC 1.2.1.26, 1.2.1.3). Catalysed by aldehyde dehydrogenase (NAD+): OP10G_1997, OP10G_4534; 2,5-dioxopentanoate dehydrogenase: OP10G_0837.
  D-Galacturonate => D-Galactaro-1,5-lactone. D-Galacturonate + NAD+ <=> D-Galactaro-1,5-lactone + NADH + H+ (R10841, EC 1.1.1.203). Catalysed by uronate dehydrogenase: OP10G_0403.
  2-Dehydro-3-deoxy-D-xylonate <=> 2,5-Dioxopentanoate. 2-Dehydro-3-deoxy-D-xylonate <=> 2,5-Dioxopentanoate + H2O (R09186, EC 4.2.1.141). Catalysed by 2-dehydro-3-deoxy-D-arabinonate dehydratase: OP10G_0813.

This pathway is Ascorbate and aldarate metabolism - Fimbriimonas ginsengisoli.
KEGG pathway fgi00053
Class: Metabolism > Carbohydrate metabolism

[Modules complete in this genome]
  UDP-GlcA/GalA biosynthesis, UDP-Glc => UDP-GlcA => UDP-GalA (M00999)
